AGORA2 Rhizobium leguminosarum Vaf 108: Vitamin B6 metabolism
Organism: Rhizobium leguminosarum Vaf 108
12 reactions and 9 genes.

1. Erythrose 4-phosphate dehydrogenase, EC 1.2.1.72
   D-Erythrose 4-phosphate + H2O + NAD+ ⇌ 4-Phospho-D-erythronate + 2 H+ + NADH  (cytosol)
   Genes: BMW22_RS25610
   MetaNetX MNXR1822

2. pyridoxine 5-phosphate synthase, EC 2.6.99.2
   3-Amino-2-oxopropyl phosphate + 1-deoxy-D-xylulose 5-phosphate → 2 H2O + H+ + Pyridoxine 5-phosphate + phosphate  (cytosol)
   Genes: BMW22_RS04660
   MetaNetX MNXR8716

3. Pyridoxine 5-Phosphate Oxidase, EC 1.4.3.5
   O2 + Pyridoxine 5-phosphate → Hydrogen peroxide + Pyridoxal 5-phosphate  (cytosol)
   Genes: BMW22_RS16610 or BMW22_RS15105
   MetaNetX MNXR4138

4. pyridoxine 5-phosphate oxidase (anaerboic, EC 1.4.3.5
   NAD+ + Pyridoxine 5-phosphate → H+ + NADH + Pyridoxal 5-phosphate  (cytosol)

5. Pyridoxine biosynthesis glutamine amidotransferase, EC 2.4.2.-
   Glyceraldehyde 3-phosphate + L-glutamine + D-ribulose 5-phosphate(2-) → L-glutamate + 3 H2O + H+ + phosphate + Pyridoxal 5-phosphate  (cytosol)
   MetaNetX MNXR79873

6. O-Phospho-4-hydroxy-L-threonine:2-oxoglutarate aminotransferase, EC 2.6.1.52
   L-glutamate + 2-Oxo-3-hydroxy-4-phosphobutanoate ⇌ 2-Oxoglutarate + O-Phospho-4-hydroxy-L-threonine  (cytosol)
   Genes: BMW22_RS00125
   MetaNetX MNXR32039

7. 4-Hydroxy-L-threonine synthase, EC 4.2.3.1
   H2O + O-Phospho-4-hydroxy-L-threonine → 4-Hydroxy-L-threonine + phosphate  (cytosol)
   Genes: BMW22_RS16320
   MetaNetX MNXR239

8. NAD-dependent threonine 4-phosphate dehydrogenase, EC 1.1.1.262
   NAD+ + O-Phospho-4-hydroxy-L-threonine ⇌ 2-Amino-3-oxo-4-phosphonooxybutyrate + H+ + NADH  (cytosol)
   Genes: BMW22_RS12720 or BMW22_RS29965
   MetaNetX MNXR85368

9. Pyridoxamine Kinase, EC 2.7.1.35
   ATP + Pyridoxamine → ADP + H+ + Pyridoxamine 5-phosphate  (cytosol)
   Genes: BMW22_RS22175
   Rhea 25107; KEGG R02493; MetaNetX MNXR103357

10. Pyridoxamine 5-Phosphate Oxidase, EC 1.4.3.5
   H2O + O2 + Pyridoxamine 5-phosphate → Hydrogen peroxide + Ammonium + Pyridoxal 5-phosphate  (cytosol)
   Genes: BMW22_RS15105 or BMW22_RS16610
   MetaNetX MNXR84084

11. Pyridoxal Kinase, EC 2.7.1.35
   ATP + Pyridoxal → ADP + H+ + Pyridoxal 5-phosphate  (cytosol)
   Genes: BMW22_RS22175
   Rhea 10227; KEGG R00174; MetaNetX MNXR103361

12. Pyridoxine Kinase, EC 2.7.1.35
   ATP + Pyridoxine → ADP + H+ + Pyridoxine 5-phosphate  (cytosol)
   Genes: BMW22_RS22175
   Rhea 25111; KEGG R01909; MetaNetX MNXR103362

Genes: BMW22_RS16320, BMW22_RS25610, BMW22_RS00125, BMW22_RS16610, BMW22_RS15105, BMW22_RS04660, BMW22_RS12720, BMW22_RS29965, BMW22_RS22175